DNA replication - Methanogenium organophilum
KEGG pathway mou03030
Organism: Methanogenium organophilum (Prokaryotes > Archaea > Methanobacteriota > Methanogenium)
The steps and any description are KEGG's general ones. This genome's genes are matched to them by orthology.
Class: Genetic Information Processing > Replication and repair

[Genes]
dnaG (OU421_10810): DNA primase DnaG [K02316; EC 2.7.7.101]
rnhB (OU421_10190): ribonuclease HII [K03470; EC 3.1.26.4]
OU421_09460: DNA-directed DNA polymerase [K02319; EC 2.7.7.7]
OU421_10890: type B DNA-directed DNA polymerase [K02319; EC 2.7.7.7]
OU421_06485: DNA-directed DNA polymerase II small subunit [K02323; EC 2.7.7.7]
OU421_09000: DNA-directed DNA polymerase II large subunit [K02322; EC 2.7.7.7]
OU421_12125: minichromosome maintenance protein MCM [K10726; EC 5.6.2.3]
priS (OU421_10140): DNA primase catalytic subunit PriS [K02683; EC 2.7.7.102]
OU421_10675: DNA primase large subunit PriL [K18882]
OU421_10670: DNA polymerase sliding clamp [K04802]
OU421_12120: replication factor C small subunit [K04801]
OU421_12170: AAA family ATPase [K04801]
OU421_03010: replication factor C large subunit [K04800]
fen (OU421_00080): flap endonuclease-1 [K04799; EC 3.1.-.-]
OU421_03895: ATP-dependent DNA ligase [K10747; EC 6.5.1.1, 6.5.1.6, 6.5.1.7]
